# ATP6AP2
Organism: Sus scrofa

Ligands in cell-cell communication lists:
REN: listed by ConnectomeDB2025; inferred from the human pair; PMID 12045255